23S rRNA modification in Halobaculum magnesiiphilum NBRC 109044

Genome GCF_019823105.1 (Euryarchaeota); 2 of 12 orthologous groups present.

- RlmE, 23S rRNA U2552 (ribose-2'-O)-methylase RlmE/FtsJ (COG0293; EC 2.1.1.166): K6T50_RS08355 (WP_222606172.1, 267 aa)
  uridine(2552) in 23S rRNA + S-adenosyl-L-methionine = 2'-O-methyluridine(2552) in 23S rRNA + S-adenosyl-L-homocysteine + H(+)
- YhaM, 23S rRNA maturation 3'-5' exoribonuclease YhaM (COG3481): K6T50_RS14010 (WP_222607183.1, 224 aa)
Not found in this genome: RlmF (COG3129), RlmH (COG1576), RlmJ (COG2961), RlmK (COG1092), RlmL (COG0116), RlmM (COG2933), RlmN (COG0820), RlhA (COG0826), RluA (COG0564), MrnC (COG1939)
